MapMan bin: Vesicle trafficking > post-Golgi trafficking > clathrin coated vesicle (CCV) machinery > AP-1 trans-Golgi network cargo adaptor complex
Species: Actinidia chinensis
Database: MapMan bin assignment (PLAZA 5.0)
Identifier: 22.3.1.2
Parent bin: Vesicle trafficking > post-Golgi trafficking > clathrin coated vesicle (CCV) machinery
Child terms with annotated genes: Vesicle trafficking > post-Golgi trafficking > clathrin coated vesicle (CCV) machinery > AP-1 trans-Golgi network cargo adaptor complex > large subunit gamma (AP1G) (1); Vesicle trafficking > post-Golgi trafficking > clathrin coated vesicle (CCV) machinery > AP-1 trans-Golgi network cargo adaptor complex > large subunit beta (AP1/2B) (2); Vesicle trafficking > post-Golgi trafficking > clathrin coated vesicle (CCV) machinery > AP-1 trans-Golgi network cargo adaptor complex > medium subunit mu (AP1M) (2); Vesicle trafficking > post-Golgi trafficking > clathrin coated vesicle (CCV) machinery > AP-1 trans-Golgi network cargo adaptor complex > small subunit sigma (AP1S) (3)

Vesicle trafficking > post-Golgi trafficking > clathrin coated vesicle (CCV) machinery > AP-1 trans-Golgi network cargo adaptor complex > large subunit gamma (AP1G) (1):
Actinidia01711

Vesicle trafficking > post-Golgi trafficking > clathrin coated vesicle (CCV) machinery > AP-1 trans-Golgi network cargo adaptor complex > large subunit beta (AP1/2B) (2):
- Actinidia14582
- Actinidia33743

Vesicle trafficking > post-Golgi trafficking > clathrin coated vesicle (CCV) machinery > AP-1 trans-Golgi network cargo adaptor complex > medium subunit mu (AP1M) (2):
Actinidia19349, Actinidia33094

Vesicle trafficking > post-Golgi trafficking > clathrin coated vesicle (CCV) machinery > AP-1 trans-Golgi network cargo adaptor complex > small subunit sigma (AP1S) (3):
Actinidia23317, Actinidia25666, Actinidia29424
